Organism: Mus musculus

Inferred computationally, by protein orthology, from the curated human pathway; names of forms and residue numbers follow that pathway's proteins.

Steps (the source gives no order; links and order are inferred where one step's product is used by another):

(1) IL12B dimerizes
Inputs: 2 IL12B
Outputs: 2xIL12B
Location: endoplasmic reticulum lumen
Catalysed by: P4HB, protein disulfide isomerase activity (EC 5.3.4.1)
Where:
  2xIL12B = complex of 2 IL12B
References, PMID: 7527811, 25259790, 7843232, 11054122
Leads to: step 2

(2) IL12B:IL12B translocates from ER lumen to the extracellular region
Inputs: 2xIL12B [endoplasmic reticulum lumen]
Outputs: 2xIL12B [extracellular region]
References, PMID: 10779781, 7527811, 15720785
Leads to: step 6

(3) Interleukin-12 translocates to the extracellular space
Inputs: IL12A:IL12B [late endosome lumen]
Outputs: IL12A:IL12B [extracellular region]
Where:
  IL12A:IL12B = complex of IL12A, IL12B
References, PMID: 26972013
Leads to: step 6

(4) IL12B is traslocated to the extracellular space
Inputs: IL12B [cytosol]
Outputs: IL12B [extracellular region]
References, PMID: 20054003
Leads to: step 6

(5) IL12RB1:TYK2 binds IL12RB2:JAK2
Inputs: IL12RB2:JAK2 + IL12RB1:TYK2
Outputs: IL12RB1:TYK2:IL12RB2:JAK2
Location: plasma membrane
Where:
  IL12RB2:JAK2 = complex of JAK2, Il12rb2(24-862)
  IL12RB1:TYK2 = complex of TYK2, Il12rb1(24-662)
  IL12RB1:TYK2:IL12RB2:JAK2 = complex of IL12RB2:JAK2, IL12RB1:TYK2
References, PMID: 8958964, 8943050, 9038232
Leads to: step 6

(6) Interleukin-12 binds Interleukin-12 receptor
Inputs: IL12RB1:TYK2:IL12RB2:JAK2 [plasma membrane] + IL12A:IL12B [extracellular region]
Outputs: IL12A:IL12RB1:TYK2:IL12B:IL12RB2:JAK2 [plasma membrane]
Inhibited by: IL12B [extracellular region] | 2xIL12B [extracellular region]
Where:
  IL12A:IL12RB1:TYK2:IL12B:IL12RB2:JAK2 = complex of IL12RB1:TYK2:IL12RB2:JAK2, IL12A:IL12B
References, PMID: 1674604, 1578138, 10779781, 7527811, 15720785, 10899108, 7911493
Leads to: step 7, step 8, step 9

(7) IL12 bound to IL12R internalises
Inputs: IL12A:IL12RB1:TYK2:IL12B:IL12RB2:JAK2
Outputs: IL12A:IL12RB1:TYK2:IL12B:IL12RB2:JAK2
Location: plasma membrane
References, PMID: 1578138, 12893768, 7911493
Leads to: step 8, step 9

(8) Interleukin-12 dissociates from Interleukin-12 receptor
Inputs: IL12A:IL12RB1:TYK2:IL12B:IL12RB2:JAK2 [plasma membrane]
Outputs: IL12RB1:TYK2:IL12RB2:JAK2 [plasma membrane] + IL12A:IL12B [extracellular region]
References, PMID: 1578138, 9498755
Leads to: step 6

(9) JAK2 and TYK2 activation after IL12:IL12R interaction
Inputs: 2 ATP [cytosol] + IL12A:IL12RB1:TYK2:IL12B:IL12RB2:JAK2 [plasma membrane]
Outputs: 2 ADP [cytosol] + IL12A:IL12B:IL12RB1:p-Y-TYK2:IL12RB2:p-JAK2 [plasma membrane]
Catalysed by: IL12A:IL12RB1:TYK2:IL12B:IL12RB2:JAK2 [plasma membrane], transmembrane receptor protein tyrosine kinase activity (EC 2.7.10.1)
Where:
  IL12A:IL12B:IL12RB1:p-Y-TYK2:IL12RB2:p-JAK2 = complex of IL12RB1:p-Y-TYK2, IL12A:IL12B, IL12RB2:p-JAK2
  IL12RB1:p-Y-TYK2 = complex of p-Y-TYK2 (Tyk2), Il12rb1(24-662)
  p-Y-TYK2 (Tyk2): with O4'-phospho-L-tyrosine
  IL12RB2:p-JAK2 = complex of Il12rb2(24-862), p-JAK2 (Jak2)
  p-JAK2 (Jak2): with phosphorylated residue
References, PMID: 7638186, 18389480
Leads to: step 10

(10) IL12RB2 in IL12A:IL12RB1:p-Y-TYK2:IL12B:IL12RB2:p-JAK2 is phosphorylated
Inputs: ATP [cytosol] + IL12A:IL12B:IL12RB1:p-Y-TYK2:IL12RB2:p-JAK2 [plasma membrane]
Outputs: ADP [cytosol] + IL12A:IL12B:IL12RB1:p-Y800-IL12RB2:p-Y-TYK2:p-JAK2 [plasma membrane]
Catalysed by: IL12A:IL12B:IL12RB1:p-Y-TYK2:IL12RB2:p-JAK2 [plasma membrane], transmembrane receptor protein tyrosine kinase activity (EC 2.7.10.1)
Where:
  IL12A:IL12B:IL12RB1:p-Y800-IL12RB2:p-Y-TYK2:p-JAK2 = complex of IL12RB1:p-Y-TYK2, p-Y800-IL12RB2:p-JAK2, IL12A:IL12B
  p-Y800-IL12RB2:p-JAK2 (as a complex) = complex of p-Y800-IL12RB2:p-JAK2, IL12RB1:JAK1
  p-Y800-IL12RB2:p-JAK2 = complex of p-JAK2 (Jak2), phospho-Il12rb2
  phospho-Il12rb2: with O4'-phospho-L-tyrosine at 800
  IL12RB1:JAK1 = complex of JAK1, Il12rb1(24-662)
References, PMID: 10415122
Leads to: step 11

(11) STAT4 binds to IL12RB2 in Interleukin-12 receptor complex
Inputs: IL12A:IL12B:IL12RB1:p-Y800-IL12RB2:p-Y-TYK2:p-JAK2 [plasma membrane] + 2 STAT4 [cytosol]
Outputs: IL12A:IL12B:IL12RB1:p-Y800-IL12RB2:p-Y-TYK2:p-JAK2:2xSTAT4 [plasma membrane]
Where:
  IL12A:IL12B:IL12RB1:p-Y800-IL12RB2:p-Y-TYK2:p-JAK2:2xSTAT4 = complex of IL12A:IL12B:IL12RB1:p-Y800-IL12RB2:p-Y-TYK2:p-JAK2, 2 STAT4
References, PMID: 10415122

(12) p-Y693-STAT4 dissociates after IL12:IL12R interaction
Inputs: 2xp-Y693-STAT4:IL12A:IL12B:IL12RB1:p-Y800-IL12RB2:p-Y-TYK2:p-JAK2 [plasma membrane]
Outputs: 2 phospho-Stat4 {O4'-phospho-L-tyrosine at 693} [cytosol]
Where:
  2xp-Y693-STAT4:IL12A:IL12B:IL12RB1:p-Y800-IL12RB2:p-Y-TYK2:p-JAK2 = complex of 2 phospho-Stat4 {O4'-phospho-L-tyrosine at 693}, IL12A:IL12B:IL12RB1:p-Y800-IL12RB2:p-Y-TYK2:p-JAK2
References, PMID: 7528775, 15087447, 8943379
Leads to: step 13

(13) p-Y693-STAT4 dimerizes
Inputs: 2 phospho-Stat4 {O4'-phospho-L-tyrosine at 693}
Outputs: p-Y693-STAT4 dimer
Location: cytosol
Where:
  p-Y693-STAT4 dimer = complex of 2 phospho-Stat4 {O4'-phospho-L-tyrosine at 693}
References, PMID: 9890938, 8700208, 8700209
Leads to: step 14

(14) p-Y693-STAT4 dimer translocates to the nucleus
Inputs: p-Y693-STAT4 dimer [cytosol]
Outputs: p-Y693-STAT4 dimer [nucleoplasm]
References, PMID: 9890938, 7638186, 15004198, 12893768

(15) IL12A binds IL12B
Inputs: IL12B + IL12A
Outputs: IL12A:IL12B
Location: endoplasmic reticulum lumen
Catalysed by: P4HB, protein disulfide isomerase activity (EC 5.3.4.1)
References, PMID: 1347984, 15720785, 2204066, 10899108, 2504877

Members (9): Il12a, Il12b, Il12rb1, Il12rb2, Jak1, Jak2, P4hb, Stat4, Tyk2

These steps make up the pathway: Interleukin-12 signaling
Reactome R-MMU-9020591; GO: interleukin-12-mediated signaling pathway (GO:0035722)

Part of: Interleukin-12 family signaling

References, PMID: 12948519, 12563297